A KEGG organism pathway
Organism: Mycobacterium spongiae (Prokaryotes > Bacteria > Actinomycetota > Mycobacterium)
Genes are placed on KEGG's reference pathway by orthology. The organism may not use every step.

## Reaction sequence 1
Step 1: L-Ornithine <=> L-Glutamate 5-semialdehyde. L-Ornithine + 2-Oxoglutarate <=> L-Glutamate 5-semialdehyde + L-Glutamate (R00667, EC 2.6.1.13). Catalysed by ornithine--oxo-acid transaminase: rocD (F6B93_14745).
Step 2: L-Glutamate 5-semialdehyde <=> (S)-1-Pyrroline-5-carboxylate. L-Glutamate 5-semialdehyde <=> (S)-1-Pyrroline-5-carboxylate + H2O (R03314). Non-enzymatic.
Step 3: (S)-1-Pyrroline-5-carboxylate <=> L-Proline. L-Proline + NAD+ <=> (S)-1-Pyrroline-5-carboxylate + NADH + H+ (R01248, EC 1.5.1.2). Catalysed by pyrroline-5-carboxylate reductase: F6B93_03350. Alternatively: L-Proline + NADP+ <=> (S)-1-Pyrroline-5-carboxylate + NADPH + H+ (R01251, EC 1.5.1.2). Catalysed by pyrroline-5-carboxylate reductase: F6B93_03350.
Step 4: L-Proline => (S)-1-Pyrroline-5-carboxylate. L-Proline + Quinone <=> (S)-1-Pyrroline-5-carboxylate + Hydroquinone (R01253, EC 1.5.5.2). Catalysed by proline dehydrogenase: F6B93_17015.

## Reaction sequence 2
Step 1: L-Glutamate => L-Glutamyl 5-phosphate. ATP + L-Glutamate <=> ADP + L-Glutamyl 5-phosphate (R00239, EC 2.7.2.11). Catalysed by glutamate 5-kinase: F6B93_15350.
Step 2: L-Glutamyl 5-phosphate => L-Glutamate 5-semialdehyde. L-Glutamate 5-semialdehyde + Orthophosphate + NADP+ <=> L-Glutamyl 5-phosphate + NADPH + H+ (R03313, EC 1.2.1.41). Catalysed by glutamate-5-semialdehyde dehydrogenase: F6B93_15255.
Step 3: L-Glutamate 5-semialdehyde <=> (S)-1-Pyrroline-5-carboxylate. L-Glutamate 5-semialdehyde <=> (S)-1-Pyrroline-5-carboxylate + H2O (R03314). Non-enzymatic.
Step 4: (S)-1-Pyrroline-5-carboxylate <=> L-Proline. Reaction R01251 (F6B93_03350), as in step 3 of reaction sequence 1.

## Reaction sequence 3 (genes listed for only part of it)
Step 1: Putrescine => N-Acetylputrescine. Reaction R01156. No gene is listed for this step.
Step 2: N-Acetylputrescine => N4-Acetylaminobutanal. N-Acetylputrescine + H2O + Oxygen <=> N4-Acetylaminobutanal + Ammonia + Hydrogen peroxide (R04025, EC 1.4.3.4). Catalysed by monoamine oxidase: F6B93_05950, F6B93_12505.
Step 3: N4-Acetylaminobutanal => 4-Acetamidobutanoate. N4-Acetylaminobutanal + NAD+ + H2O <=> 4-Acetamidobutanoate + NADH + H+ (R05050, EC 1.2.1.3). Catalysed by aldehyde dehydrogenase (NAD+): F6B93_01355, F6B93_01810, F6B93_02445, F6B93_15945, F6B93_16980, F6B93_19900.
Step 4: 4-Acetamidobutanoate => 4-Aminobutanoate. Reaction R01987. No gene is listed for this step.

## Further reactions
S-Adenosylmethioninamine + Putrescine => Spermidine. S-Adenosylmethioninamine + Putrescine <=> 5'-Methylthioadenosine + Spermidine (R01920, EC 2.5.1.16). Catalysed by spermidine synthase: F6B93_08645.
L-Glutamate 5-semialdehyde => L-Glutamate. L-Glutamate 5-semialdehyde + NADP+ + H2O <=> L-Glutamate + NADPH + H+ (R13148, EC 1.2.1.88). Catalysed by 1-pyrroline-5-carboxylate dehydrogenase: pruA (F6B93_17020).
L-Arginine => L-Ornithine. L-Arginine + 2 H2O <=> L-Ornithine + CO2 + 2 Ammonia (R13308, EC 3.5.3.27). Catalysed by arginine dihydrolase: F6B93_14750.
4-Guanidinobutanamide => 4-Guanidinobutanoate. 4-Guanidinobutanamide + H2O <=> 4-Guanidinobutanoate + Ammonia (R03180, EC 3.5.1.4). Catalysed by amidase: F6B93_03765, F6B93_04150, F6B93_07090, F6B93_07375, F6B93_12170, F6B93_14465, F6B93_14945, F6B93_16680, F6B93_19200, F6B93_20005.
N-Carbamoylputrescine => Putrescine. N-Carbamoylputrescine + H2O <=> Putrescine + CO2 + Ammonia (R01152, EC 3.5.1.53). Catalysed by N-carbamoylputrescine amidase: F6B93_12485.
4-Aminobutyraldehyde => 4-Aminobutanoate. 4-Aminobutyraldehyde + NADP+ + H2O <=> 4-Aminobutanoate + NADPH + H+ (R01986, EC 1.2.1.3). Catalysed by aldehyde dehydrogenase (NAD+): F6B93_01355, F6B93_01810, F6B93_02445, F6B93_15945, F6B93_16980, F6B93_19900.
4-Aminobutyraldehyde => 4-Aminobutanoate. 4-Aminobutyraldehyde + NAD+ + H2O <=> 4-Aminobutanoate + NADH + H+ (R02549, EC 1.2.1.3). Catalysed by aldehyde dehydrogenase (NAD+): F6B93_01355, F6B93_01810, F6B93_02445, F6B93_15945, F6B93_16980, F6B93_19900.
L-Glutamate 5-semialdehyde => L-Glutamate. L-Glutamate 5-semialdehyde + NAD+ + H2O <=> L-Glutamate + NADH + H+ (R00245, EC 1.2.1.88). Catalysed by 1-pyrroline-5-carboxylate dehydrogenase: pruA.
(S)-1-Pyrroline-5-carboxylate => L-Glutamate. (S)-1-Pyrroline-5-carboxylate + NAD+ + 2 H2O <=> L-Glutamate + NADH + H+ (R00707, EC 1.2.1.88). Catalysed by 1-pyrroline-5-carboxylate dehydrogenase: pruA.
L-1-Pyrroline-3-hydroxy-5-carboxylate => Hydroxyproline. Hydroxyproline + NAD+ <=> L-1-Pyrroline-3-hydroxy-5-carboxylate + NADH + H+ (R03291, EC 1.5.1.2). Catalysed by pyrroline-5-carboxylate reductase: F6B93_03350.
L-1-Pyrroline-3-hydroxy-5-carboxylate => Hydroxyproline. Hydroxyproline + NADP+ <=> L-1-Pyrroline-3-hydroxy-5-carboxylate + NADPH + H+ (R03293, EC 1.5.1.2). Catalysed by pyrroline-5-carboxylate reductase: F6B93_03350.
L-4-Hydroxyglutamate semialdehyde => L-erythro-4-Hydroxyglutamate. L-erythro-4-Hydroxyglutamate + NADH + H+ <=> L-4-Hydroxyglutamate semialdehyde + NAD+ + H2O (R05051, EC 1.2.1.88). Catalysed by 1-pyrroline-5-carboxylate dehydrogenase: pruA.
L-1-Pyrroline-3-hydroxy-5-carboxylate => L-erythro-4-Hydroxyglutamate. L-1-Pyrroline-3-hydroxy-5-carboxylate + NAD+ + 2 H2O <=> L-erythro-4-Hydroxyglutamate + NADH + H+ (R04444, EC 1.2.1.88). Catalysed by 1-pyrroline-5-carboxylate dehydrogenase: pruA.
L-1-Pyrroline-3-hydroxy-5-carboxylate => L-erythro-4-Hydroxyglutamate. L-1-Pyrroline-3-hydroxy-5-carboxylate + NADP+ + 2 H2O <=> L-erythro-4-Hydroxyglutamate + NADPH + H+ (R04445, EC 1.2.1.88). Catalysed by 1-pyrroline-5-carboxylate dehydrogenase: pruA.
D-Proline => 1-Pyrroline-2-carboxylate. D-Proline + Oxygen <=> 1-Pyrroline-2-carboxylate + Hydrogen peroxide (R02894, EC 1.4.3.3). Catalysed by D-amino-acid oxidase: F6B93_11615.
Peptide => L-Proline. Peptide + H2O <=> L-Proline + Peptide (R00135, EC 3.4.11.5). Catalysed by proline iminopeptidase: F6B93_19195.

This pathway is Arginine and proline metabolism - Mycobacterium spongiae.
KEGG pathway mspg00330
Class: Metabolism > Amino acid metabolism

## Modules complete in this genome
Proline biosynthesis, glutamate => proline (M00015)
Proline degradation, proline => glutamate (M00970)
Proline metabolism (M00972)
